One subsystem of AGORA2 Lactobacillus pontis DSM 8475, a genome-scale metabolic model of Lactobacillus pontis DSM 8475, version 2.01: 9 reactions and 7 genes.
Reactions are grouped by the subsystem they have in other AGORA2 strains.

1. aspartate-semialdehyde dehydrogenase, EC 1.2.1.11
   L-Aspartate 4-semialdehyde + NADP+ + phosphate ⇌ 4-Phospho-L-aspartate + H+ + NADPH  (cytoplasm)
   Genes: FD34_RS07175
   MetaNetX MNXR832

2. aspartate kinase, EC 2.7.2.4
   L-aspartate + ATP ⇌ 4-Phospho-L-aspartate + ADP  (cytoplasm)
   Genes: FD34_RS07145
   MetaNetX MNXR861

3. glycine cleavage complex, EC 2.1.2.10
   S-Aminomethyldihydrolipoylprotein + 5,6,7,8-Tetrahydrofolate → Dihydrolipolprotein + 5,10-Methylenetetrahydrofolate + Ammonium  (cytoplasm)
   Genes: unknown gene and FD34_RS04345
   MetaNetX MNXR82977

4. glycine-cleavage complex, EC 1.8.1.4
   Dihydrolipolprotein + NAD+ → H+ + Lipoylprotein + NADH  (cytoplasm)
   Genes: (FD34_RS04345 and unknown genes and FD34_RS04345)
   MetaNetX MNXR2572

5. glycerate dehydrogenase, EC 1.1.1.29
   H+ + 3-hydroxypyruvate + NADH ⇌ D-glycerate + NAD+  (cytoplasm)
   Genes: FD34_RS06800
   MetaNetX MNXR2769

6. Glycerate dehydrogenase (NADP), EC 1.1.1.79, 1.1.1.81
   H+ + 3-hydroxypyruvate + NADPH ⇌ D-glycerate + NADP+  (cytoplasm)
   Genes: FD34_RS06800
   MetaNetX MNXR3016

7. 3-Phospho-D-glycerateNAD+ 2-oxidoreductase, EC 1.1.1.95
   3-Phospho-D-glycerate + NAD+ ⇌ 3-phosphonatooxypyruvate(3-) + H+ + NADH  (cytoplasm)
   Genes: FD34_RS06050 or FD34_RS06380
   MetaNetX MNXR4184

8. Threonine Aldolase, EC 4.1.2.5
   L-threonine ⇌ Acetaldehyde + Glycine  (cytoplasm)
   MetaNetX MNXR5055

9. L-Threonine Deaminase, EC 4.3.1.19
   L-threonine → 2-Oxobutanoate + Ammonium  (cytoplasm)
   Genes: FD34_RS06000
   KEGG R00996; MetaNetX MNXR104714

Subsystem: Glycine, serine, alanine, and threonine metabolism